Tetrahydrofolate interconversion in Campylobacter lari RM2100

Class: One-carbon metabolism. Proteins placed by automatic annotation (unreviewed entries).

Member: glycine hydroxymethyltransferase (EC 2.1.2.1). Genes: glyA (Cla_0489, B9KFK2)
  (6R)-5,10-methylene-5,6,7,8-tetrahydrofolate + glycine + H2O = (6S)-5,6,7,8-tetrahydrofolate + L-serine [RHEA:15481]
Member: methenyltetrahydrofolate cyclohydrolase (EC 3.5.4.9); methylenetetrahydrofolate dehydrogenase (NADP(+)) (EC 1.5.1.5). Genes: folD (Cla_0581, B9KFT0)
  (6R)-5,10-methenyltetrahydrofolate + H2O = (6R)-10-formyltetrahydrofolate + H(+) [RHEA:23700]
  (6R)-5,10-methylene-5,6,7,8-tetrahydrofolate + NADP(+) = (6R)-5,10-methenyltetrahydrofolate + NADPH [RHEA:22812]
